One subsystem of EMBL GEMs Ideonella sakaiensis 201 F6, a genome-scale metabolic model of Ideonella sakaiensis 201 F6: 38 reactions and 37 genes.
The model file names no subsystems; reactions are grouped by the subsystem or pathway that their identifiers have in BiGG, VMH, KEGG or MetaCyc, so a group may be only a fragment of its pathway.

1. Acetylornithine deacetylase, EC 3.5.1.16
   N2-Acetyl-L-ornithine + H2O → Acetate + Ornithine  (cytosol)

2. Ornithine carbamoyltransferase, EC 2.1.3.3
   Carbamoyl phosphate + Ornithine ⇌ L-Citrulline + H+ + Phosphate  (cytosol)
   Genes: WP_054017966.1

3. Argininosuccinate synthase, EC 6.3.4.5
   L-Aspartate + ATP + L-Citrulline → AMP + N(omega)-(L-Arginino)succinate + H+ + Diphosphate  (cytosol)
   Genes: WP_054022257.1

4. Argininosuccinate lyase, EC 4.3.2.1
   N(omega)-(L-Arginino)succinate ⇌ L-Arginine + Fumarate  (cytosol)
   Genes: WP_054021262.1 or WP_054022257.1

5. Arginine decarboxylase, EC 4.1.1.19
   L-Arginine + H+ → Agmatine + CO2  (cytosol)
   Genes: WP_054021020.1

6. Agmatinase, EC 3.5.3.11
   Agmatine + H2O → Putrescine + Urea  (cytosol)
   Genes: WP_054018812.1

7. Putrescine Transaminase, EC 2.6.1.82
   2-Oxoglutarate + Putrescine → 4-Aminobutanal + L-Glutamate  (cytosol)

8. Aminobutyraldehyde dehydrogenase, EC 1.2.1.3
   4-Aminobutanal + H2O + NAD+ → 4-Aminobutanoate + 2 H+ + NADH  (cytosol)
   Genes: WP_054020237.1

9. 4-aminobutyrate transaminase, EC 2.6.1.19
   4-Aminobutanoate + 2-Oxoglutarate → L-Glutamate + Succinic semialdehyde  (cytosol)
   Genes: WP_054017967.1 or WP_054019412.1

10. N-acetylglutamate synthase, EC 2.3.1.1
   Acetyl-CoA + L-Glutamate → N-Acetyl-L-glutamate + CoA + H+  (cytosol)
   Genes: WP_054018719.1 or WP_054019360.1

11. Acetylglutamate kinase, EC 2.7.2.8
   N-Acetyl-L-glutamate + ATP → N-Acetyl-L-glutamyl 5-phosphate + ADP  (cytosol)
   Genes: WP_054019335.1

12. N-acetyl-g-glutamyl-phosphate reductase, EC 1.2.1.38
   N-Acetyl-L-glutamate 5-semialdehyde + NADP+ + Phosphate ⇌ N-Acetyl-L-glutamyl 5-phosphate + H+ + NADPH  (cytosol)
   Genes: WP_054019158.1

13. Acetylornithine transaminase, EC 2.6.1.11
   N2-Acetyl-L-ornithine + 2-Oxoglutarate ⇌ N-Acetyl-L-glutamate 5-semialdehyde + L-Glutamate  (cytosol)
   Genes: WP_054017967.1 or WP_082368374.1

14. Glutamate 5-kinase, EC 2.7.2.11
   ATP + L-Glutamate → ADP + L-Glutamate 5-phosphate  (cytosol)
   Genes: WP_054018952.1

15. Glutamate-5-semialdehyde dehydrogenase, EC 1.2.1.41
   L-Glutamate 5-phosphate + H+ + NADPH → L-Glutamate 5-semialdehyde + NADP+ + Phosphate  (cytosol)
   Genes: WP_054019525.1

16. L-glutamate 5-semialdehyde dehydratase (spontaneous)
   L-Glutamate 5-semialdehyde → 1-Pyrroline-5-carboxylate + H+ + H2O  (cytosol)
   Genes: none (spontaneous)

17. 1-pyrroline-5-carboxylate dehydrogenase, EC 1.5.1.12
   1-Pyrroline-5-carboxylate + 2 H2O + NAD+ → L-Glutamate + H+ + NADH  (cytosol)
   Genes: WP_082368039.1

18. 2-keto-4-methylthiobutyrate transamination, EC 2.6.1.5, 2.6.1.57
   L-Glutamate + 2-keto-4-methylthiobutyrate → 2-Oxoglutarate + L-Methionine  (cytosol)
   Genes: WP_054019459.1 or WP_054019994.1 or WP_054022324.1

19. Ornithine transaminase, EC 2.6.1.13
   2-Oxoglutarate + Ornithine → L-Glutamate + L-Glutamate 5-semialdehyde  (cytosol)
   Genes: WP_082368374.1 or WP_082368648.1

20. Pyrroline-5-carboxylate reductase, EC 1.5.1.2
   1-Pyrroline-5-carboxylate + 2 H+ + NADPH → NADP+ + L-Proline  (cytosol)
   Genes: WP_054019128.1

21. Proline dehydrogenase, EC 1.5.99.8
   FAD + L-Proline → 1-Pyrroline-5-carboxylate + FADH2 + H+  (cytosol)
   Genes: WP_082368039.1

22. Gamma-hydroxybutyrate dehydrogenase (NADH), EC 1.1.1.61
   H+ + NADH + Succinic semialdehyde ⇌ Gamma-hydroxybutyrate + NAD+  (cytosol)
   Genes: WP_082368460.1

23. Succinate-semialdehyde dehydrogenase (NAD), EC 1.2.1.24
   H2O + NAD+ + Succinic semialdehyde → 2 H+ + NADH + Succinate  (cytosol)
   Genes: WP_054019451.1 or WP_054021591.1

24. Succinate-semialdehyde dehydrogenase (NADP), EC 1.2.1.79
   H2O + NADP+ + Succinic semialdehyde → 2 H+ + NADPH + Succinate  (cytosol)
   Genes: WP_054018453.1 or WP_054019451.1 or WP_054019696.1 or WP_054021591.1

25. Spermidine synthase, EC 2.5.1.16
   S-Adenosylmethioninamine + Putrescine → 5-Methylthioadenosine + H+ + Spermidine  (cytosol)
   Genes: WP_082368125.1

26. Methylthioadenosine nucleosidase, EC 3.2.2.9
   5-Methylthioadenosine + H2O → 5-Methylthio-D-ribose + Adenine  (cytosol)
   Genes: WP_054018605.1

27. 5  methylthioadenosine phosphorylase, EC 2.4.2.28
   5-Methylthioadenosine + Phosphate → Adenine + 5-Methylthio-5-deoxy-D-ribose 1-phosphate  (cytosol)
   Genes: WP_054020732.1

28. 5-methylthioribose-1-phosphate isomerase, EC 5.3.1.23
   5-Methylthio-5-deoxy-D-ribose 1-phosphate ⇌ 5-Methylthio-5-deoxy-D-ribulose 1-phosphate  (cytosol)

29. 5-Methylthio-5-deoxy-D-ribulose 1-phosphate dehydratase, EC 4.2.1.109
   5-Methylthio-5-deoxy-D-ribulose 1-phosphate → H2O + 2,3-diketo-5-methylthio-1-phosphopentane  (cytosol)

30. 2 3 diketo 5 methylthio 1 phosphopentane degradation reaction
   3 H2O + 2,3-diketo-5-methylthio-1-phosphopentane → Formate + 6 H+ + Phosphate + 2-keto-4-methylthiobutyrate  (cytosol)

31. L Arginine pyruvate transaminase, EC 2.6.1.84
   L-Arginine + Pyruvate ⇌ L-Alanine + 2-Oxoarginine  (cytosol)
   Genes: WP_054019617.1

32. Oxoarginine decarboxylase, EC 4.1.1.75
   H+ + 2-Oxoarginine → CO2 + 4-Guanidinobutanal  (cytosol)

33. 4 Guanidinobutanoate, EC 1.2.1.54
   H2O + NAD+ + 4-Guanidinobutanal → 2 H+ + NADH + 4 Guanidinobutanoate  (cytosol)
   Genes: WP_054018803.1

34. 4-Guanidinobutanoate amidinohydrolase, EC 3.5.3.7
   H2O + 4 Guanidinobutanoate → 4-Aminobutanoate + Urea  (cytosol)

35. Ornithine cyclodeaminase, EC 4.3.1.12
   Ornithine → Ammonium + L-Proline  (cytosol)
   Genes: WP_082368741.1

36. Adenosylmethionine decarboxylase, EC 4.1.1.50
   S-Adenosyl-L-methionine + H+ → S-Adenosylmethioninamine + CO2  (cytosol)
   Genes: WP_054018590.1

37. Aminopeptidase (pro-gly)
   H2O + L-Prolinylglycine → Glycine + L-Proline  (cytosol)
   Genes: WP_054018706.1 or WP_054021068.1

38. Carbamoyl-phosphate synthase (glutamine-hydrolysing), EC 6.3.5.5
   2 ATP + L-Glutamine + H2O + Bicarbonate → 2 ADP + Carbamoyl phosphate + L-Glutamate + 2 H+ + Phosphate  (cytosol)
   Genes: WP_054018764.1 or WP_054018765.1 or (WP_054018764.1 and WP_054018765.1)

Genes: WP_054017967.1, WP_054019412.1, WP_054020237.1, WP_054019335.1, WP_054018719.1, WP_054019360.1, WP_082368374.1, WP_054018590.1, WP_054018812.1, WP_054019158.1, WP_054018706.1, WP_054021068.1, WP_054021020.1, WP_054021262.1, WP_054022257.1, WP_054019617.1, WP_054018764.1, WP_054018765.1, WP_054019525.1, WP_054018803.1, WP_082368460.1, WP_054018952.1, WP_054018605.1, WP_054020732.1, WP_054017966.1, WP_082368741.1, WP_082368648.1, WP_082368039.1, WP_054019128.1, WP_082368125.1, WP_054019451.1, WP_054021591.1, WP_054018453.1, WP_054019696.1, WP_054019459.1, WP_054019994.1, WP_054022324.1

Subsystem: Arginine and proline metabolism